Pathway: Calcium signaling pathway - Peromyscus leucopus (white-footed mouse)
KEGG pathway pleu04020
Organism: Peromyscus leucopus (white-footed mouse) (Eukaryotes > Animals > Mammals > Rodents)
Derived from the reference map by orthology, which does not show that the pathway is active here.
Class: Environmental Information Processing > Signal transduction

Ca2+ that enters the cell from the outside is a principal source of signal Ca2+. Entry of Ca2+ is driven by the presence of a large electrochemical gradient across the plasma membrane. Cells use this external source of signal Ca2+ by activating various entry channels with widely different properties. The voltage-operated channels (VOCs) are found in excitable cells and generate the rapid Ca2+ fluxes that control fast cellular processes. There are many other Ca2+-entry channels, such as the receptor-operated channels (ROCs), for example the NMDA (N-methyl-D-aspartate) receptors (NMDARs) that respond to glutamate. There also are second-messenger-operated channels (SMOCs) and store-operated channels (SOCs). The other principal source of Ca2+ for signalling is the internal stores that are located primarily in the endoplasmic/sarcoplasmic reticulum (ER/SR), in which inositol-1,4,5-trisphosphate receptors (IP3Rs) or ryanodine receptors (RYRs) regulate the release of Ca2+. The principal activator of these channels is Ca2+ itself and this process of Ca2+-induced Ca2+ release is central to the mechanism of Ca2+ signalling. Various second messengers or modulators also control the release of Ca2+. IP3, which is generated by pathways using different isoforms of phospholipase C (PLCbeta, delta, epsilon, gamma and zeta), regulates the IP3Rs. Cyclic ADP-ribose (cADPR) releases Ca2+ via RYRs. Nicotinic acid adenine dinucleotide phosphate (NAADP) may activate a distinct Ca2+ release mechanism on separate acidic Ca2+ stores. Ca2+ release via the NAADP-sensitive mechanism may also feedback onto either RYRs or IP3Rs. cADPR and NAADP are generated by CD38. This enzyme might be sensitive to the cellular metabolism, as ATP and NADH inhibit it. The influx of Ca2+ from the environment or release from internal stores causes a very rapid and dramatic increase in cytoplasmic calcium concentration, which has been widely exploited for signal transduction. Some proteins, such as troponin C (TnC) involved in muscle contraction, directly bind to and sense Ca2+. However, in other cases Ca2+ is sensed through intermediate calcium sensors such as calmodulin (CALM).

Interactions and regulation (reference wiring, genes placed by orthology)
- Key: -> activation, -| inhibition, => induced expression, =| repressed expression, --- binding, -+- dissociation, ..> indirect effect, -/- lost interaction, ... state change.
- Slc8a2/Slc8a1/Slc8a3 is linked to Sodium cation and Calcium cation (relation type not given)
- Calcium cation is linked to Plcd1/Plcd3/Plcd4 and Mcu (relation type not given)
- Plcd1/Plcd3/Plcd4 is linked to Itpr1/Itpr2/Itpr3 via D-myo-Inositol 1,4,5-trisphosphate
- Plcd1/Plcd3/Plcd4 is linked to Prkca/Prkcb/Prkcg via Diacylglycerol
- Itpr1/Itpr2/Itpr3 is linked to Calcium cation (relation type not given)
- Prkca/Prkcb/Prkcg is linked to Calcium cation (relation type not given)
- Chrm1 group (Chrm1, Chrm3, Chrm5, Adrb1, Adrb2, Adrb3, Drd1, Hrh2, Htr4, Htr5a, Htr6, Htr7, Adora2a, Adora2b, Drd5, 114697493 [CHRM5], 114680899 [HTR5]) -> Gnal/114682025 [GNAS]/114682029 [GNAS]
- Gnal/114682025 [GNAS]/114682029 [GNAS] -> Adcy1 group (Adcy1, Adcy2, Adcy3, Adcy4, Adcy7, Adcy8, Adcy9)
- Adcy1 group is linked to Prkaca/Prkacb via 3',5'-Cyclic AMP
- Prkaca/Prkacb -| Pln (phosphorylation)
- Pln -| Atp2a1 group (Atp2a1, Atp2a2, Atp2a3, 114694084 [ATP2A])
- Atp2a1 group is linked to Calcium cation (relation type not given)
- Atp2b2 group (Atp2b2, Atp2b4, Atp2b1, Atp2b3, 114702318 [ATP2B]) is linked to Calcium cation (relation type not given)
- Stim1/Stim2 -> Orai1/Orai2/Orai3
- Orai1/Orai2/Orai3 is linked to Calcium cation (relation type not given)
- Sln group (Sln, Mrln, Arln, Erln) -| Atp2a1 group
- The complex of Vdac1 group (Vdac1, Vdac2, Vdac3, 114691928 [VDAC1]) + Ppif + Slc25a4 group (Slc25a4, Slc25a5, Slc25a31, 114694445 [SLC25A4S], 114711016 [SLC25A4S]) is linked to Calcium cation (relation type not given)
- Tnnc1/Tnnc2 is linked to Calcium cation (relation type not given)
- Cacna1c group (Cacna1c, Cacna1d, Cacna1f, Cacna1s) is linked to Calcium cation (relation type not given)
- Cacna1c group -> Ryr1 group (Ryr1, Ryr2, Ryr3, 119087871 [RYR2], 119087872 [RYR2])
- Ryr1 group is linked to Calcium cation (relation type not given)
- Cacna1a/Cacna1b is linked to Calcium cation (relation type not given)
- Cacna1g/Cacna1h/Cacna1i is linked to Calcium cation (relation type not given)
- Chrna7 group (Chrna7, Grin1, Grin2a, Grin2b, Grin2c, Grin2d, Grin3a, Grin3b, P2rx1, P2rx2, P2rx3, P2rx4, P2rx5, P2rx6, P2rx7) is linked to Calcium cation (relation type not given)
- Hrc --- 114692538 [TRDN]/114692539 [TRDN]
- Hrc --- Atp2a1 group
- Phkg1 group (Phkg1, Phkg2, Phka2, Phka1, Phkb) --- Calm3 group (Calm3, Calml4, Calm1, Calml6, Calml3, Calm2, 114708768 [CALM])
- Calm3 group -> Mylk4 group (Mylk4, Mylk, Mylk2, Mylk3); Pde1c/Pde1b/Pde1a; Adcy1/Adcy3/Adcy8
- Calm3 group is linked to Calcium cation (relation type not given)
- Calm3 group --- Nos1/Nos2/Nos3
- Ppp3ca group (Ppp3ca, Ppp3cc, Ppp3cb, Ppp3r2, Ppp3r1, 114698806 [PPP3C]) --- Calm3 group
- Ppp3ca group -> Nfatc1 group (Nfatc1, Nfatc2, Nfatc3, Nfatc4); Tfeb (dephosphorylation)
- Camk1 group (Camk1, Camk1g, Camk1d, Camk2d, Camk2b, Camk2g, Camk2a, Camk4) --- Calm3 group
- Egf group (Egf, Tgfa, Pdgfa, Pdgfb, Pdgfc, Pdgfd, Fgf1, Fgf2, Fgf18, Fgf22, Fgf9, Fgf20, Fgf3, Fgf4, Fgf5, Fgf17, Fgf6, Fgf10, Fgf16, Fgf8, Fgf7, Fgf19, Fgf21, Fgf23, Vegfa, Vegfb, Vegfc, Vegfd, Ngf, Hgf, Mst1, Gdnf) -> Egfr group (Egfr, Erbb2, Erbb3, Erbb4, Pdgfra, Pdgfrb, Fgfr1, Fgfr2, Fgfr3, Fgfr4, Flt1, Flt4, Kdr, Ntrk1, Ntrk2, Ntrk3, Met, Mst1r, Ret)
- Egfr group -> Plcg1/Plcg2
- Plcg1/Plcg2 is linked to Itpr1/Itpr2/Itpr3 via D-myo-Inositol 1,4,5-trisphosphate
- Plcg1/Plcg2 is linked to Prkca/Prkcb/Prkcg via Diacylglycerol
- F2r group (F2r, Bdkrb1, Bdkrb2, Chrm1, Chrm2, Chrm3, Adra1a, Adra1b, Adra1d, Hrh1, Htr2c, Htr2b, Htr2a, Agtr1, Grpr, Cckar, Cckbr, Cxcr4, Ednra, Ednrb, Ntsr1, Tacr1, Tacr2, Tacr3, Avpr1a, Avpr1b, Oxtr, Lhcgr, Ptger1, Ptger3, Ptgfr, Tbxa2r, Ptafr, Trhr, Ltb4r2, Cysltr1, Cysltr2, Grm1, Grm5, 114702904 [F2R], 114702710 [ADRA1A], 114701075 [AGTR1], 114687227 [CCKBR], 114700964 [TRHR]) -> Gna11 group (Gna11, Gna14, Gna15, 114696911 [GNAQ])
- Gna11 group -> Plcb3 group (Plcb3, Plcb4, Plcb1, Plcb2)
- Plcb3 group is linked to Itpr1/Itpr2/Itpr3 via D-myo-Inositol 1,4,5-trisphosphate
- Plcb3 group is linked to Prkca/Prkcb/Prkcg via Diacylglycerol
- Plce1 is linked to Itpr1/Itpr2/Itpr3 via D-myo-Inositol 1,4,5-trisphosphate
- Plce1 is linked to Prkca/Prkcb/Prkcg via Diacylglycerol
- Plce1 is linked to 3',5'-Cyclic AMP (relation type not given)
- Plcz1 is linked to Itpr1/Itpr2/Itpr3 via D-myo-Inositol 1,4,5-trisphosphate
- Plcz1 is linked to Prkca/Prkcb/Prkcg via Diacylglycerol
- Casq1/Casq2 --- the complex of 114692538 [TRDN]/114692539 [TRDN] + Asph + Ryr1 group
- Ptk2b is linked to Calcium cation (relation type not given)
- Cd38/114687856 [CD38] is linked to Ryr1 group via Cyclic ADP-ribose
- Cd38/114687856 [CD38] is linked to ATP and NADH (relation type not given)
- Cd38/114687856 [CD38] is linked to Tpcn1/Tpcn2 via Nicotinic acid adenine dinucleotide phosphate
- Tpcn1/Tpcn2 is linked to Calcium cation (relation type not given)
- Sphk2/Sphk1 is linked to Sphingosine 1-phosphate (relation type not given)
- 1-Phosphatidyl-1D-myo-inositol 3,5-bisphosphate is linked to Tpcn1/Tpcn2 and Mcoln1/Mcoln2/Mcoln3 (relation type not given)
- Mcoln1/Mcoln2/Mcoln3 is linked to Calcium cation (relation type not given)
- Itpkc group (Itpkc, Itpkb, 114681117 [ITPK], 114692309 [ITPK]) is linked to Calcium cation (relation type not given)

Genes
- Plcb3 (114680674): LOW QUALITY PROTEIN: 1-phosphatidylinositol 4,5-bisphosphate phosphodiesterase beta-3 [K05858; EC 3.1.4.11]
- Vegfb (114680692): vascular endothelial growth factor B isoform X1 [K16858]
- Tgfa (114680857): protransforming growth factor alpha isoform X1 [K08774]
- 114680899: 5-hydroxytryptamine receptor 5 [K04161]
- Nfatc3 (114681035): nuclear factor of activated T-cells, cytoplasmic 3 isoform X1 [K17333]
- 114681117: 1D-myo-inositol-triphosphate 3-kinase [K00911; EC 2.7.1.127]
- Cacna1h (114681218): voltage-dependent T-type calcium channel subunit alpha-1H isoform X2 [K04855]
- Fgfr1 (114681341): fibroblast growth factor receptor 1 isoform X4 [K04362; EC 2.7.10.1]
- Calm3 (114681418): calmodulin-3 [K02183]
- Slc8a2 (114681419): sodium/calcium exchanger 2 [K05849]
- Flt4 (114681497): LOW QUALITY PROTEIN: vascular endothelial growth factor receptor 3 [K05097; EC 2.7.10.1]
- Itpkc (114681535): inositol-trisphosphate 3-kinase C [K00911; EC 2.7.1.127]
- Erbb3 (114681754): receptor tyrosine-protein kinase erbB-3 [K05084; EC 2.7.10.1]
- Vdac1 (114681917): voltage-dependent anion-selective channel protein 1 [K05862]
- 114682025: neuroendocrine secretory protein 55-like [K04632]
- 114682029: guanine nucleotide-binding protein G(s) subunit alpha isoform X1 [K04632]
- Pdgfa (114682214): platelet-derived growth factor subunit A [K04359]
- Camk2d (114682227): calcium/calmodulin-dependent protein kinase type II subunit delta isoform X1 [K04515; EC 2.7.11.17]
- Gnal (114682360): LOW QUALITY PROTEIN: guanine nucleotide-binding protein G(olf) subunit alpha [K04633]
- Plcd1 (114682505): 1-phosphatidylinositol 4,5-bisphosphate phosphodiesterase delta-1 isoform X1 [K05857; EC 3.1.4.11]
- Egf (114682692): pro-epidermal growth factor [K04357]
- Grm5 (114682737): metabotropic glutamate receptor 5 isoform X1 [K04604]
- P2rx2 (114682911): P2X purinoceptor 2 isoform X2 [K05216]
- Adora2b (114682956): adenosine receptor A2b [K04267]
- Chrm5 (114683079): muscarinic acetylcholine receptor M5 [K04133]
- Ryr3 (114683087): LOW QUALITY PROTEIN: ryanodine receptor 3 [K04963]
- Tacr3 (114683100): neuromedin-K receptor [K04224]
- Mcoln1 (114683161): mucolipin-1 isoform X2 [K04992]
- Ppp3ca (114683255): serine/threonine-protein phosphatase 2B catalytic subunit alpha isoform isoform X1 [K04348; EC 3.1.3.16]
- Cacna1s (114683299): LOW QUALITY PROTEIN: voltage-dependent L-type calcium channel subunit alpha-1S [K04857]
- Ntrk1 (114683361): high affinity nerve growth factor receptor isoform X1 [K03176; EC 2.7.10.1]
- Fgf18 (114683479): fibroblast growth factor 18 [K04358]
- Kdr (114683507): vascular endothelial growth factor receptor 2 [K05098; EC 2.7.10.1]
- Chrm1 (114683623): muscarinic acetylcholine receptor M1 [K04129]
- Pdgfra (114683759): platelet-derived growth factor receptor alpha isoform X1 [K04363; EC 2.7.10.1]
- Cckbr (114683830): LOW QUALITY PROTEIN: gastrin/cholecystokinin type B receptor [K04195]
- Vegfc (114683909): vascular endothelial growth factor C [K05449]
- Htr2c (114684055): 5-hydroxytryptamine receptor 2C [K04157]
- Grin3b (114684093): LOW QUALITY PROTEIN: glutamate receptor ionotropic, NMDA 3B [K05214]
- Fgf22 (114684105): fibroblast growth factor 22 isoform X1 [K04358]
- Prkaca (114684152): cAMP-dependent protein kinase catalytic subunit alpha isoform X1 [K04345; EC 2.7.11.11]
- Cacna1a (114684157): voltage-dependent P/Q-type calcium channel subunit alpha-1A [K04344]
- Nfatc2 (114684433): nuclear factor of activated T-cells, cytoplasmic 2 isoform X1 [K17332]
- Hrc (114684625): sarcoplasmic reticulum histidine-rich calcium-binding protein [K23450]
- Sphk2 (114684677): sphingosine kinase 2 [K04718; EC 2.7.1.91]
- Grin2d (114684718): glutamate receptor ionotropic, NMDA 2D [K05212]
- Fgf21 (114684727): fibroblast growth factor 21 [K22429]
- Ryr1 (114684981): ryanodine receptor 1 isoform X5 [K04961]
- Chrm3 (114685023): muscarinic acetylcholine receptor M3 isoform X1 [K04131]
- Ryr2 (114685054): LOW QUALITY PROTEIN: ryanodine receptor 2 [K04962]
- Slc8a1 (114686117): LOW QUALITY PROTEIN: sodium/calcium exchanger 1 [K05849]
- Cacna1d (114686204): voltage-dependent L-type calcium channel subunit alpha-1D isoform X1 [K04851]
- Agtr1 (114686251): type-1 angiotensin II receptor [K04166]
- Grm1 (114686464): metabotropic glutamate receptor 1 isoform X1 [K04603]
- Grin3a (114686569): glutamate receptor ionotropic, NMDA 3A [K05213]
- Ppp3r2 (114686570): calcineurin subunit B type 2 [K06268]
- Atp2a1 (114686672): LOW QUALITY PROTEIN: sarcoplasmic/endoplasmic reticulum calcium ATPase 1 [K05853; EC 7.2.2.10]
- Adrb3 (114686807): beta-3 adrenergic receptor [K04143]
- 114687227: cholecystokinin B receptor [K04195]
- Hgf (114687327): LOW QUALITY PROTEIN: hepatocyte growth factor [K05460]
- Prkcg (114687523): protein kinase C gamma type [K19663; EC 2.7.11.13]
- 114687856: ADP-ribosyl cyclase 1 [K01242; EC 3.2.2.6, 2.4.99.20]
- P2rx6 (114688144): P2X purinoceptor 6 isoform X1 [K05221]
- Gna11 (114688160): guanine nucleotide-binding protein subunit alpha-11 [K04635]
- Gna15 (114688171): LOW QUALITY PROTEIN: guanine nucleotide-binding protein subunit alpha-15 [K04637]
- Ptger1 (114688217): prostaglandin E2 receptor EP1 subtype [K04258]
- Tbxa2r (114688368): LOW QUALITY PROTEIN: thromboxane A2 receptor [K04264]
- Ntrk2 (114688557): BDNF/NT-3 growth factors receptor isoform X1 [K04360; EC 2.7.10.1]
- Fgfr4 (114689359): fibroblast growth factor receptor 4 [K05095; EC 2.7.10.1]
- Hrh2 (114689472): histamine H2 receptor [K04150]
- Drd1 (114689474): D(1A) dopamine receptor [K04144]
- Oxtr (114689586): oxytocin receptor [K04229]
- Camk1 (114689600): calcium/calmodulin-dependent protein kinase type 1 [K08794; EC 2.7.11.17]
- Atp2b2 (114689622): plasma membrane calcium-transporting ATPase 2 isoform X1 [K05850; EC 7.2.2.10]
- Hrh1 (114689626): histamine H1 receptor [K04149]
- Ret (114689662): proto-oncogene tyrosine-protein kinase receptor Ret [K05126; EC 2.7.10.1]
- Pde1c (114689696): calcium/calmodulin-dependent 3',5'-cyclic nucleotide phosphodiesterase 1C isoform X1 [K13755; EC 3.1.4.17]
- Htr5a (114689772): 5-hydroxytryptamine receptor 5A [K04161]
- Adra1b (114689830): alpha-1B adrenergic receptor [K04136]
- Ednrb (114690208): endothelin receptor type B [K04198]
- Sln (114690369): sarcolipin [K22642]
- Prkca (114690439): protein kinase C alpha type [K02677; EC 2.7.11.13]
- Itpkb (114690633): inositol-trisphosphate 3-kinase B [K00911; EC 2.7.1.127]
- Casq1 (114690695): calsequestrin-1 [K23468]
- Cckar (114690908): LOW QUALITY PROTEIN: cholecystokinin receptor type A [K04194]
- Stim2 (114690925): LOW QUALITY PROTEIN: stromal interaction molecule 2 [K18196]
- Chrm2 (114691013): muscarinic acetylcholine receptor M2 [K04130]
- Nos2 (114691518): nitric oxide synthase, inducible [K13241; EC 1.14.13.39]
- Camk4 (114691636): calcium/calmodulin-dependent protein kinase type IV isoform X2 [K05869; EC 2.7.11.17]
- Calml4 (114691640): calmodulin-like protein 4 isoform X2 [K02183]
- 114691928: voltage-dependent anion channel protein 1 [K05862]
- Itpr1 (114691978): inositol 1,4,5-trisphosphate receptor type 1 isoform X1 [K04958]
- Prkcb (114692203): protein kinase C beta type isoform X1 [K19662; EC 2.7.11.13]
- Trhr (114692272): thyrotropin-releasing hormone receptor [K04282]
- 114692309: 1D-myo-inositol-triphosphate 3-kinase [K00911; EC 2.7.1.127]
- Fgfr2 (114692385): fibroblast growth factor receptor 2 isoform X2 [K05093; EC 2.7.10.1]
- 114692538: triadin [K23449]
- 114692539: triadin [K23449]
- Plcg1 (114692579): 1-phosphatidylinositol 4,5-bisphosphate phosphodiesterase gamma-1 [K01116; EC 3.1.4.11]
- Tnnc2 (114692708): troponin C, skeletal muscle [K12042]
- Cacna1b (114692733): voltage-dependent N-type calcium channel subunit alpha-1B [K04849]
- Grin1 (114692778): glutamate receptor ionotropic, NMDA 1 isoform X1 [K05208]
- Cacna1g (114692885): voltage-dependent T-type calcium channel subunit alpha-1G isoform X1 [K04854]
- Avpr1a (114693288): vasopressin V1a receptor [K04226]
- Erbb4 (114693631): receptor tyrosine-protein kinase erbB-4 isoform X1 [K05085; EC 2.7.10.1]
- Phkg1 (114693674): phosphorylase b kinase gamma catalytic chain, skeletal muscle/heart isoform isoform X1 [K00871; EC 2.7.11.19]
- Fgf9 (114693842): fibroblast growth factor 9 [K04358]
- Adcy1 (114693962): adenylate cyclase type 1 [K08041; EC 4.6.1.1]
- Camk2b (114693978): calcium/calmodulin-dependent protein kinase type II subunit beta isoform X7 [K04515; EC 2.7.11.17]
- Fgfr3 (114694056): fibroblast growth factor receptor 3 isoform X4 [K05094; EC 2.7.10.1]
- 114694084: P-type Ca2+ transporter type 2A [K05853; EC 7.2.2.10]
- Pdgfb (114694276): platelet-derived growth factor subunit B isoform X1 [K17386]
- Cacna1i (114694287): voltage-dependent T-type calcium channel subunit alpha-1I isoform X3 [K04856]
- Tacr1 (114694432): substance-P receptor [K04222]
- 114694445: ADP/ATP translocase 2-like [K05863]
- Tpcn2 (114694507): two pore calcium channel protein 2 [K14077]
- F2r (114694648): proteinase-activated receptor 1 [K03914]
- Met (114694721): hepatocyte growth factor receptor isoform X1 [K05099; EC 2.7.10.1]
- Nfatc1 (114694913): nuclear factor of activated T-cells, cytoplasmic 1 isoform X1 [K04446]
- Grin2b (114695020): glutamate receptor ionotropic, NMDA 2B [K05210]
- Plcz1 (114695062): 1-phosphatidylinositol 4,5-bisphosphate phosphodiesterase zeta-1 [K05861; EC 3.1.4.11]
- Fgf20 (114695166): fibroblast growth factor 20 [K04358]
- Fgf3 (114695227): fibroblast growth factor 3 [K04358]
- Fgf4 (114695229): fibroblast growth factor 4 [K04358]
- Fgf19 (114695237): fibroblast growth factor 19 [K22603]
- Chrna7 (114695505): neuronal acetylcholine receptor subunit alpha-7 [K04809]
- Grin2a (114695532): glutamate receptor ionotropic, NMDA 2A [K05209]
- Fgf5 (114695719): fibroblast growth factor 5 isoform X1 [K04358]
- Phka2 (114695797): phosphorylase b kinase regulatory subunit alpha, liver isoform isoform X1 [K07190]
- Adcy2 (114696121): adenylate cyclase type 2 isoform X1 [K08042; EC 4.6.1.1]
- Adora2a (114696483): adenosine receptor A2a [K04266]
- Pde1b (114696597): calcium/calmodulin-dependent 3',5'-cyclic nucleotide phosphodiesterase 1B isoform X1 [K13755; EC 3.1.4.17]
- 114696911: guanine nucleotide-binding protein G(q) subunit alpha [K04634]
- Gna14 (114696913): guanine nucleotide-binding protein subunit alpha-14 [K04636]
- Cxcr4 (114696964): C-X-C chemokine receptor type 4 isoform X1 [K04189]
- Adrb1 (114697069): beta-1 adrenergic receptor [K04141]
- Adcy3 (114697107): adenylate cyclase type 3 isoform X1 [K08043; EC 4.6.1.1]
- Htr6 (114697181): 5-hydroxytryptamine receptor 6 [K04162]
- Gdnf (114697350): glial cell line-derived neurotrophic factor [K05452]
- Plcg2 (114697457): 1-phosphatidylinositol 4,5-bisphosphate phosphodiesterase gamma-2 [K05859; EC 3.1.4.11]
- 114697493: muscarinic acetylcholine receptor M5 [K04133]
- Adcy8 (114697724): adenylate cyclase type 8 isoform X1 [K08048; EC 4.6.1.1]
- Htr2b (114697869): 5-hydroxytryptamine receptor 2B [K04157]
- Avpr1b (114698040): vasopressin V1b receptor [K04227]
- Atp2b4 (114698097): LOW QUALITY PROTEIN: plasma membrane calcium-transporting ATPase 4 [K05850; EC 7.2.2.10]
- Mcoln2 (114698247): mucolipin-2 [K04993]
- Prkacb (114698264): cAMP-dependent protein kinase catalytic subunit beta isoform X1 [K04345; EC 2.7.11.11]
- Mcoln3 (114698276): mucolipin-3 isoform X1 [K04994]
- Mrln (114698516): myoregulin [K22643]
- Casq2 (114698575): calsequestrin-2 [K23445]
- Ngf (114698577): beta-nerve growth factor [K02582]
- Slc8a3 (114698733): LOW QUALITY PROTEIN: sodium/calcium exchanger 3 [K05849]
- Ppp3cc (114698768): serine/threonine-protein phosphatase 2B catalytic subunit gamma isoform [K04348; EC 3.1.3.16]
- Fgf17 (114698782): fibroblast growth factor 17 [K04358]
- Cysltr2 (114698790): cysteinyl leukotriene receptor 2 [K04323]
- Htr2a (114698802): 5-hydroxytryptamine receptor 2A [K04157]
- 114698806: serine/threonine-protein phosphatase 2B catalytic subunit [K04348; EC 3.1.3.16]
- Flt1 (114699134): vascular endothelial growth factor receptor 1 [K05096; EC 2.7.10.1]
- Adra1d (114699520): alpha-1D adrenergic receptor [K04137]
- Tpcn1 (114699633): two pore calcium channel protein 1 isoform X1 [K16896]
- Nos1 (114699651): nitric oxide synthase, brain isoform X2 [K13240; EC 1.14.13.39]
- Ptgfr (114699837): LOW QUALITY PROTEIN: prostaglandin F2-alpha receptor [K04262]
- Ntrk3 (114699869): NT-3 growth factor receptor isoform X6 [K05101; EC 2.7.10.1]
- Nos3 (114700088): nitric oxide synthase, endothelial [K13242; EC 1.14.13.39]
- Ppp3cb (114700198): serine/threonine-protein phosphatase 2B catalytic subunit beta isoform isoform X1 [K04348; EC 3.1.3.16]
- Camk2g (114700207): calcium/calmodulin-dependent protein kinase type II subunit gamma isoform X1 [K04515; EC 2.7.11.17]
- Vdac2 (114700220): voltage-dependent anion-selective channel protein 2 [K15040]
- Pdgfc (114700491): platelet-derived growth factor C isoform X1 [K05450]
- Cacna1c (114700762): voltage-dependent L-type calcium channel subunit alpha-1C isoform X8 [K04850]
- 114700964: thyrotropin-releasing hormone receptor [K04282]
- 114701075: angiotensin II receptor type 1 [K04166]
- Slc25a4 (114701179): ADP/ATP translocase 1 [K05863]
- Atp2b1 (114701199): plasma membrane calcium-transporting ATPase 1 isoform X1 [K05850; EC 7.2.2.10]
- Cacna1f (114701281): voltage-dependent L-type calcium channel subunit alpha-1F [K04853]
- Arln (114701377): uncharacterized protein C4orf3 homolog [K26467]
- Fgf6 (114701407): fibroblast growth factor 6 [K04358]
- Fgf23 (114701473): fibroblast growth factor 23 [K22428]
- Bdkrb2 (114701887): B2 bradykinin receptor [K03916]
- Bdkrb1 (114701888): LOW QUALITY PROTEIN: B1 bradykinin receptor [K03915]
- Drd5 (114702090): D(1B) dopamine receptor [K05840]
- Mylk4 (114702188): myosin light chain kinase family member 4 isoform X1 [K00907; EC 2.7.11.18]
- Plcd3 (114702255): 1-phosphatidylinositol 4,5-bisphosphate phosphodiesterase delta-3 [K05857; EC 3.1.4.11]
- 114702318: P-type Ca2+ transporter type 2B [K05850; EC 7.2.2.10]
- Camk1g (114702392): LOW QUALITY PROTEIN: calcium/calmodulin-dependent protein kinase type 1G [K08794; EC 2.7.11.17]
- Htr7 (114702429): 5-hydroxytryptamine receptor 7 isoform X1 [K04163]
- Plce1 (114702463): LOW QUALITY PROTEIN: 1-phosphatidylinositol 4,5-bisphosphate phosphodiesterase epsilon-1 [K05860; EC 3.1.4.11]
- 114702710: adrenergic receptor alpha-1A [K04135]
- 114702904: coagulation factor II (thrombin) receptor [K03914]
- Plcb4 (114703666): 1-phosphatidylinositol 4,5-bisphosphate phosphodiesterase beta-4 isoform X2 [K05858; EC 3.1.4.11]
- Plcb1 (114703672): 1-phosphatidylinositol 4,5-bisphosphate phosphodiesterase beta-1 isoform X1 [K05858; EC 3.1.4.11]
- Pde1a (114703726): calcium/calmodulin-dependent 3',5'-cyclic nucleotide phosphodiesterase 1A isoform X1 [K13755; EC 3.1.4.17]
- Ntsr1 (114704200): LOW QUALITY PROTEIN: neurotensin receptor type 1 [K04211]
- Fgf10 (114704240): fibroblast growth factor 10 [K04358]
- Phkg2 (114704378): phosphorylase b kinase gamma catalytic chain, liver/testis isoform isoform X1 [K00871; EC 2.7.11.19]
- Orai3 (114704390): protein orai-3 [K16058]
- Orai1 (114704549): calcium release-activated calcium channel protein 1 isoform X1 [K16056]
- P2rx4 (114704556): P2X purinoceptor 4 isoform X1 [K05218]
- P2rx7 (114704557): P2X purinoceptor 7 isoform X1 [K05220]
- Atp2a2 (114704560): sarcoplasmic/endoplasmic reticulum calcium ATPase 2 [K05853; EC 7.2.2.10]
- Tacr2 (114704727): substance-K receptor [K04223]
- Mylk (114704843): myosin light chain kinase, smooth muscle isoform X1 [K00907; EC 2.7.11.18]
- Cysltr1 (114704889): cysteinyl leukotriene receptor 1 [K04322]
- Fgf16 (114704897): fibroblast growth factor 16 [K04358]
- Calm1 (114705020): calmodulin-1 [K02183]
- Mst1 (114705223): LOW QUALITY PROTEIN: hepatocyte growth factor-like protein [K23441]
- Mst1r (114705264): macrophage-stimulating protein receptor isoform X1 [K05100; EC 2.7.10.1]
- Vegfa (114705300): vascular endothelial growth factor A isoform X1 [K05448]
- Tfeb (114705332): transcription factor EB isoform X1 [K15590]
- Slc25a5 (114705416): ADP/ATP translocase 2 [K05863]
- Ppp3r1 (114705519): calcineurin subunit B type 1 isoform X2 [K06268]
- Egfr (114705532): epidermal growth factor receptor isoform X1 [K04361; EC 2.7.10.1]
- Mylk2 (114705574): myosin light chain kinase 2, skeletal/cardiac muscle [K00907; EC 2.7.11.18]
- Vegfd (114705711): vascular endothelial growth factor D isoform X1 [K05449]
- Grpr (114705722): gastrin-releasing peptide receptor [K04169]
- Vdac3 (114705743): voltage-dependent anion-selective channel protein 3 isoform X1 [K15041]
- Plcb2 (114705921): 1-phosphatidylinositol 4,5-bisphosphate phosphodiesterase beta-2 [K05858; EC 3.1.4.11]
- Ptafr (114705956): platelet-activating factor receptor [K04279]
- Itpr3 (114706123): inositol 1,4,5-trisphosphate receptor type 3 [K04960]
- Atp2b3 (114706243): plasma membrane calcium-transporting ATPase 3 isoform X2 [K05850; EC 7.2.2.10]
- Atp2a3 (114706333): LOW QUALITY PROTEIN: sarcoplasmic/endoplasmic reticulum calcium ATPase 3 [K05853; EC 7.2.2.10]
- P2rx5 (114706341): P2X purinoceptor 5 isoform X1 [K05219]
- P2rx1 (114706354): P2X purinoceptor 1 isoform X1 [K05215]
- Stim1 (114706639): stromal interaction molecule 1 isoform X3 [K16059]
- Erbb2 (114706940): receptor tyrosine-protein kinase erbB-2 [K05083; EC 2.7.10.1]
- Sphk1 (114707026): sphingosine kinase 1 isoform X1 [K04718; EC 2.7.1.91]
- Erln (114707042): small integral membrane protein 6 [K26468]
- Grin2c (114707044): glutamate receptor ionotropic, NMDA 2C isoform X2 [K05211]
- Fgf2 (114707170): fibroblast growth factor 2 isoform X1 [K18497]
- Adra1a (114707299): LOW QUALITY PROTEIN: alpha-1A adrenergic receptor [K04135]
- Ptk2b (114707316): protein-tyrosine kinase 2-beta isoform X1 [K05871; EC 2.7.10.2]
- Pdgfrb (114707365): LOW QUALITY PROTEIN: platelet-derived growth factor receptor beta [K05089; EC 2.7.10.1]
- Adrb2 (114707380): beta-2 adrenergic receptor [K04142]
- Camk2a (114707396): LOW QUALITY PROTEIN: calcium/calmodulin-dependent protein kinase type II subunit alpha [K04515; EC 2.7.11.17]
- Htr4 (114707407): 5-hydroxytryptamine receptor 4 isoform X1 [K04160]
- Asph (114707589): aspartyl/asparaginyl beta-hydroxylase isoform X18 [K00476; EC 1.14.11.16]
- Ptger3 (114707610): prostaglandin E2 receptor EP3 subtype isoform X1 [K04260]
- Pdgfd (114708007): platelet-derived growth factor D isoform X1 [K05450]
- Fgf8 (114708136): fibroblast growth factor 8 isoform X2 [K04358]
- Tnnc1 (114708193): troponin C, slow skeletal and cardiac muscles [K05865]
- Calml6 (114708260): LOW QUALITY PROTEIN: calmodulin-like protein 6 [K02183]
- Fgf1 (114708354): fibroblast growth factor 1 isoform X1 [K18496]
- Itpr2 (114708393): inositol 1,4,5-trisphosphate receptor type 2 isoform X1 [K04959]
- Camk1d (114708480): calcium/calmodulin-dependent protein kinase type 1D isoform X1 [K08794; EC 2.7.11.17]
- Adcy7 (114708501): LOW QUALITY PROTEIN: adenylate cyclase type 7 [K08047; EC 4.6.1.1]
- Phka1 (114708631): phosphorylase b kinase regulatory subunit alpha, skeletal muscle isoform isoform X1 [K07190]
- Adcy4 (114708701): adenylate cyclase type 4 [K08044; EC 4.6.1.1]
- Ltb4r2 (114708702): leukotriene B4 receptor 2 [K04297]
- Nfatc4 (114708726): nuclear factor of activated T-cells, cytoplasmic 4 [K17334]
- 114708768: calmodulin-4-like [K02183]
- Calml3 (114708779): calmodulin-like protein 3 [K02183]
- Mcu (114708890): calcium uniporter protein, mitochondrial isoform X1 [K20858]
- Fgf7 (114709068): fibroblast growth factor 7 [K04358]
- Ednra (114709202): endothelin-1 receptor [K04197]
- Calm2 (114709209): calmodulin-2 [K02183]
- Cd38 (114709225): ADP-ribosyl cyclase/cyclic ADP-ribose hydrolase 1 [K01242; EC 3.2.2.6, 2.4.99.20]
- Plcd4 (114709282): 1-phosphatidylinositol 4,5-bisphosphate phosphodiesterase delta-4 isoform X4 [K05857; EC 3.1.4.11]
- Lhcgr (114709320): lutropin-choriogonadotropic hormone receptor [K04248]
- Ppif (114709626): peptidyl-prolyl cis-trans isomerase F, mitochondrial isoform X1 [K09565; EC 5.2.1.8]
- Phkb (114709953): phosphorylase b kinase regulatory subunit beta isoform X1 [K07190]
- Mylk3 (114709967): myosin light chain kinase 3 isoform X1 [K00907; EC 2.7.11.18]
- P2rx3 (114710135): P2X purinoceptor 3 [K05217]
- Orai2 (114710320): protein orai-2 [K16057]
- Adcy9 (114710615): adenylate cyclase type 9 isoform X1 [K08049; EC 4.6.1.1]
- Pln (114710697): cardiac phospholamban [K05852]
- Slc25a31 (114710781): ADP/ATP translocase 4 [K05863]
- 114711016: ADP/ATP translocase 2-like [K05863]
- 119087871: ryanodine receptor 3-like isoform X1 [K04962]
- 119087872: LOW QUALITY PROTEIN: ryanodine receptor 3-like [K04962]

Compounds on the reference map, across all species
ATP; NADH; Calcium cation; Diacylglycerol; 3',5'-Cyclic AMP; D-myo-Inositol 1,4,5-trisphosphate; Sodium cation; Sphingosine 1-phosphate; 1-Phosphatidyl-1D-myo-inositol 3,5-bisphosphate; Cyclic ADP-ribose; Nicotinic acid adenine dinucleotide phosphate

Related pathways
- MAPK signaling pathway; Phosphatidylinositol signaling system; Apoptosis; Long-term potentiation; Long-term depression
